Organism: Rubripirellula reticaptiva. Proteins placed by automatic annotation (unreviewed entries).

Sub-pathway: 2-oxobutanoate from L-threonine
Step 1 of 1: threonine ammonia-lyase (EC 4.3.1.19). Genes: ilvA (Poly59_17060, A0A5C6F227)
  L-threonine = 2-oxobutanoate + NH4(+) [RHEA:22108]

Sub-pathway: 2-oxobutanoate from pyruvate
Step 1 of 3: (R)-citramalate synthase (EC 2.3.3.21). Genes: leuA_2 (Poly59_42600, A0A5C6ELC0)
  pyruvate + acetyl-CoA + H2O = (3R)-citramalate + CoA + H(+) [RHEA:19045]

Sub-pathway: L-isoleucine from 2-oxobutanoate
Step 1 of 4: acetolactate synthase (EC 2.2.1.6). Genes: ilvH (Poly59_24830, A0A5C6F8Y8), ilvB1 (Poly59_06930, A0A5C6FBX3)
  2 pyruvate + H(+) = (2S)-2-acetolactate + CO2 [RHEA:25249]
Step 2 of 4: ketol-acid reductoisomerase (NADP(+)) (EC 1.1.1.86); ketol-acid reductoisomerase [NAD(P)(+)] (EC 1.1.1.383). Genes: ilvC (Poly59_24840, A0A5C6F6I5)
  (2R)-2,3-dihydroxy-3-methylbutanoate + NADP(+) = (2S)-2-acetolactate + NADPH + H(+) [RHEA:22068]
  (2R,3R)-2,3-dihydroxy-3-methylpentanoate + NADP(+) = (S)-2-ethyl-2-hydroxy-3-oxobutanoate + NADPH + H(+) [RHEA:13493]
Step 3 of 4: dihydroxy-acid dehydratase (EC 4.2.1.9). Genes: ilvD_1 (Poly59_04450, A0A5C6F822)
  (2R)-2,3-dihydroxy-3-methylbutanoate = 3-methyl-2-oxobutanoate + H2O [RHEA:24809]
  (2R,3R)-2,3-dihydroxy-3-methylpentanoate = (S)-3-methyl-2-oxopentanoate + H2O [RHEA:27694]
Step 4 of 4: branched-chain-amino-acid transaminase (EC 2.6.1.42). Genes: ilvE (Poly59_15910, A0A5C6F433)
  L-isoleucine + 2-oxoglutarate = (S)-3-methyl-2-oxopentanoate + L-glutamate [RHEA:24801]
  L-valine + 2-oxoglutarate = 3-methyl-2-oxobutanoate + L-glutamate [RHEA:24813]
  L-leucine + 2-oxoglutarate = 4-methyl-2-oxopentanoate + L-glutamate [RHEA:18321]

Pathway: L-isoleucine biosynthesis (amino-acid biosynthesis) in Rubripirellula reticaptiva.
